Organism: Macaca mulatta

Ligands in cell-cell communication lists:
DKK1: listed by ConnectomeDB2025; inferred from the human pair; PMID 12050670
DKK2: listed by ConnectomeDB2025; inferred from the human pair; PMID 23484855
DKK3: listed by ConnectomeDB2025; inferred from the human pair; PMID 20370576
DKK4: listed by ConnectomeDB2025; inferred from the human pair; PMID 29925589
RSPO1: listed by ConnectomeDB2025; inferred from the human pair; PMID 17804805

Receptor: KREMEN1